Organism: Aspergillus minisclerotigenes. Proteins placed by automatic annotation (unreviewed entries).

Other members. Genes: BDV30DRAFT_247397 (A0A5N6IJ16), BDV30DRAFT_231236 (A0A5N6IMC7), BDV30DRAFT_246027 (A0A5N6INT0), BDV30DRAFT_229891 (A0A5N6ISK0), BDV30DRAFT_240462 (A0A5N6IYN3), BDV30DRAFT_213765 (A0A5N6IZ78), BDV30DRAFT_249201 (A0A5N6J3D9), BDV30DRAFT_208636 (A0A5N6J796), BDV30DRAFT_248868 (A0A5N6J7T5), BDV30DRAFT_225559 (A0A5N6J804), BDV30DRAFT_234984 (A0A5N6JH61), BDV30DRAFT_235069 (A0A5N6JHF1)

Pathway: xylan degradation (glycan degradation) in Aspergillus minisclerotigenes.
